MapMan bin: Multi-process regulation > Rop-GTPase regulatory system > RopGEF guanine nucleotide exchange factor activities > exchange factor (PRONE)
Species: Brassica rapa
Database: MapMan bin assignment (PLAZA 5.0)
Identifier: 27.4.3.1
Parent bin: Multi-process regulation > Rop-GTPase regulatory system > RopGEF guanine nucleotide exchange factor activities

Genes assigned to this bin (20):
BraA01t03857Z, BraA02t05517Z, BraA03t10271Z, BraA03t12387Z, BraA03t13517Z, BraA05t19550Z, BraA05t19950Z, BraA05t20814Z, BraA05t22162Z, BraA06t23411Z, BraA07t28552Z, BraA07t28611Z, BraA07t30281Z, BraA09t35714Z, BraA09t36943Z, BraA09t39000Z, BraA09t40318Z, BraA10t44087Z, BraA10t45081Z, BraA10t45385Z
